Pentose phosphate pathway in Microvirga tunisiensis

Class: Carbohydrate degradation. Proteins placed by automatic annotation (unreviewed entries).

Sub-pathway: D-ribose 5-phosphate from D-ribulose 5-phosphate (non-oxidative stage)
Step 1 of 1: ribose-5-phosphate isomerase (EC 5.3.1.6). Genes: rpiA (FS320_35505, A0A5N7MUQ6)
  aldehydo-D-ribose 5-phosphate = D-ribulose 5-phosphate [RHEA:14657]

Sub-pathway: D-glyceraldehyde 3-phosphate and beta-D-fructose 6-phosphate from D-ribose 5-phosphate and D-xylulose 5-phosphate (non-oxidative stage)
Step 2 of 3: transaldolase (EC 2.2.1.2). Genes: tal (FS320_05565, A0A5N7MDJ9)
  D-sedoheptulose 7-phosphate + D-glyceraldehyde 3-phosphate = D-erythrose 4-phosphate + beta-D-fructose 6-phosphate [RHEA:17053]
